Cellular respiration > oxidative phosphorylation
Salvia bowleyana, MapMan bin assignment (PLAZA 5.0)

Identifier: 2.4
Parent bin: Cellular respiration
Child terms with annotated genes: Cellular respiration > oxidative phosphorylation > NADH dehydrogenase complex (39); Cellular respiration > oxidative phosphorylation > alternative NAD(P)H dehydrogenase activities (16); Cellular respiration > oxidative phosphorylation > cytochrome c reductase complex (17); Cellular respiration > oxidative phosphorylation > cytochrome c (7); Cellular respiration > oxidative phosphorylation > cytochrome c oxidase complex (24); Cellular respiration > oxidative phosphorylation > ATP synthase complex (20)

Cellular respiration > oxidative phosphorylation > NADH dehydrogenase complex (39):
SalBow1G1563 SalBow1G1852 SalBow1G5537 SalBow1G6489 SalBow1G6915 SalBow1G7001 SalBow2G0266 SalBow2G0745 SalBow2G1310 SalBow2G2234 SalBow2G3526 SalBow3G2013 SalBow3G2136 SalBow3G2207 SalBow3G3650 SalBow3G4056 SalBow4G0660 SalBow4G1359 SalBow4G1964 SalBow4G2166 SalBow4G2670 SalBow4G2888 SalBow4G3161 SalBow5G1005 SalBow5G1163
SalBow5G3125 SalBow5G3999 SalBow5G4576 SalBow6G2408 SalBow6G3946 SalBow6G4847 SalBow6G5126 SalBow6G5988 SalBow6G6230 SalBow7G2419 SalBow7G2462 SalBow8G0976 SalBow8G2639 SalBow8G5021

Cellular respiration > oxidative phosphorylation > alternative NAD(P)H dehydrogenase activities (16):
- SalBow2G0092
- SalBow3G3426
- SalBow4G0689
- SalBow4G2874
- SalBow6G2656
- SalBow6G6934
- SalBow6G6983
- SalBow7G0499
- SalBow7G1296
- SalBow7G3073
- SalBow7G3266
- SalBow7G3273
- SalBow7G3727
- SalBow8G2257
- SalBow8G2916
- SalBow8G5220

Cellular respiration > oxidative phosphorylation > cytochrome c reductase complex (17):
SalBow1G0252 SalBow1G3870 SalBow2G0305 SalBow2G3233 SalBow2G3521 SalBow3G4275 SalBow4G0188 SalBow4G1069 SalBow5G5426 SalBow6G2799 SalBow6G3312 SalBow6G5306 SalBow7G1535 SalBow7G4654 SalBow8G0243 SalBow8G5246 SalBow8G5369

Cellular respiration > oxidative phosphorylation > cytochrome c (7):
- SalBow1G0339
- SalBow1G3009
- SalBow5G1085
- SalBow7G3847
- SalBow1G8376
- SalBow2G2609
- SalBow8G0417

Cellular respiration > oxidative phosphorylation > cytochrome c oxidase complex (24):
SalBow1G0779, SalBow1G2549, SalBow1G4018, SalBow1G4147, SalBow1G7233, SalBow2G0712, SalBow2G0885, SalBow2G1366, SalBow2G2165, SalBow3G0732, SalBow3G1594, SalBow3G2524, SalBow3G3518, SalBow3G4557, SalBow4G1934, SalBow4G2149, SalBow6G3380, SalBow6G3458, SalBow6G4226, SalBow6G6007, SalBow6G6646, SalBow6G6749, SalBow7G1179, SalBow8G0465

Cellular respiration > oxidative phosphorylation > ATP synthase complex (20):
- SalBow3G3736
- SalBow3G0590
- SalBow6G4991
- SalBow3G2169
- SalBow1G1058
- SalBow8G4348
- SalBow5G1734
- SalBow1G8509
- SalBow1G6690
- SalBow1G1899
- SalBow6G5392
- SalBow5G1325
- SalBow8G3743
- SalBow5G3531
- SalBow6G0303
- SalBow8G4898
- SalBow1G7966
- SalBow5G0402
- SalBow6G3944
- SalBow6G2153
